Pathway: Folate biosynthesis - Castellaniella sp. MT123
KEGG pathway cast00790
Organism: Castellaniella sp. MT123 (Prokaryotes > Bacteria > Betaproteobacteria > Castellaniella)
The steps and any description are KEGG's general ones. This genome's genes are matched to them by orthology.
Only part of this genome's gene assignments is listed here.
Class: Metabolism > Metabolism of cofactors and vitamins

## PreQ1 biosynthesis, GTP => 7-Aminomethyl-7-deazaguanine (module M00988, partly present)
1. GTP => Formamidopyrimidine nucleoside triphosphate. GTP + H2O <=> Formamidopyrimidine nucleoside triphosphate (R00428, EC 3.5.4.16). Catalysed by GTP cyclohydrolase IB: folE2 (ABCV34_06380).
2. Formamidopyrimidine nucleoside triphosphate => 2,5-Diaminopyrimidine nucleoside triphosphate. Formamidopyrimidine nucleoside triphosphate + H2O <=> 2,5-Diaminopyrimidine nucleoside triphosphate + Formate (R05046, EC 3.5.4.16). Catalysed by GTP cyclohydrolase IB: folE2.
3. 2,5-Diaminopyrimidine nucleoside triphosphate <=> 2,5-Diamino-6-(5'-triphosphoryl-3',4'-trihydroxy-2'-oxopentyl)-amino-4-oxopyrimidine (R05048, EC 3.5.4.16). Catalysed by GTP cyclohydrolase IB: folE2.
4. 2,5-Diamino-6-(5'-triphosphoryl-3',4'-trihydroxy-2'-oxopentyl)-amino-4-oxopyrimidine => 7,8-Dihydroneopterin 3'-triphosphate. 7,8-Dihydroneopterin 3'-triphosphate + H2O <=> 2,5-Diamino-6-(5'-triphosphoryl-3',4'-trihydroxy-2'-oxopentyl)-amino-4-oxopyrimidine (R04639, EC 3.5.4.16). Catalysed by GTP cyclohydrolase IB: folE2.
5. 7,8-Dihydroneopterin 3'-triphosphate => 6-Carboxy-5,6,7,8-tetrahydropterin. Reaction R09959.
6. 6-Carboxy-5,6,7,8-tetrahydropterin => 7-Carboxy-7-carbaguanine. Reaction R10002.
7. 7-Carboxy-7-carbaguanine => 7-Cyano-7-carbaguanine. 2 ATP + Ammonia + 7-Carboxy-7-carbaguanine <=> 2 AMP + 2 Diphosphate + 7-Cyano-7-carbaguanine (R09978, EC 6.3.4.20). Catalysed by 7-cyano-7-deazaguanine synthase: queC (ABCV34_10950).
8. 7-Cyano-7-carbaguanine => 7-Aminomethyl-7-carbaguanine. 7-Aminomethyl-7-carbaguanine + 2 NADP+ <=> 7-Cyano-7-carbaguanine + 2 NADPH + 2 H+ (R07605, EC 1.7.1.13). Catalysed by 7-cyano-7-deazaguanine reductase: queF (ABCV34_06920).

## Further reactions
  6-(Hydroxymethyl)-7,8-dihydropterin => Dihydropteroate. 6-(Hydroxymethyl)-7,8-dihydropterin + 4-Aminobenzoate <=> Dihydropteroate + H2O (R03066, EC 2.5.1.15). Catalysed by dihydropteroate synthase: folP (ABCV34_15560).
  6-Hydroxymethyl-7,8-dihydropterin diphosphate => Dihydropteroate. 6-Hydroxymethyl-7,8-dihydropterin diphosphate + 4-Aminobenzoate <=> Diphosphate + Dihydropteroate (R03067, EC 2.5.1.15). Catalysed by dihydropteroate synthase: folP.
  GTP => 2,5-Diamino-6-(5-phospho-D-ribosylamino)pyrimidin-4(3H)-one. GTP + 4 H2O <=> Formate + 2,5-Diamino-6-(5-phospho-D-ribosylamino)pyrimidin-4(3H)-one + 2 Orthophosphate (R00425, EC 3.5.4.25). Catalysed by GTP cyclohydrolase II: ribA (ABCV34_00955); 3,4-dihydroxy 2-butanone 4-phosphate synthase / GTP cyclohydrolase II: ribBA (ABCV34_10135).
  GTP => (8S)-3',8-Cyclo-7,8-dihydroguanosine 5'-triphosphate. GTP + S-Adenosyl-L-methionine + Reduced acceptor <=> (8S)-3',8-Cyclo-7,8-dihydroguanosine 5'-triphosphate + 5'-Deoxyadenosine + L-Methionine + Acceptor (R09394, EC 4.1.99.22). Catalysed by GTP 3',8-cyclase: moaA (ABCV34_15235).
